Glycolysis / Gluconeogenesis - Ruminococcus bovis
KEGG pathway ruj00010
Organism: Ruminococcus bovis (Prokaryotes > Bacteria > Clostridia > Ruminococcus)
Derived from the reference map by orthology, which does not show that the pathway is active here.
Class: Metabolism > Carbohydrate metabolism

Glycolysis is the process of converting glucose into pyruvate and generating small amounts of ATP (energy) and NADH (reducing power). It is a central pathway that produces important precursor metabolites: six-carbon compounds of glucose-6P and fructose-6P and three-carbon compounds of glycerone-P, glyceraldehyde-3P, glycerate-3P, phosphoenolpyruvate, and pyruvate. Acetyl-CoA, another important precursor metabolite, is produced by oxidative decarboxylation of pyruvate. When the enzyme genes of this pathway are examined in completely sequenced genomes, the reaction steps of three-carbon compounds from glycerone-P to pyruvate form a conserved core module, which is found in almost all organisms and which sometimes contains operon structures in bacterial genomes. Gluconeogenesis is a synthesis pathway of glucose from noncarbohydrate precursors. It is essentially a reversal of glycolysis with minor variations of alternative paths.

Glycolysis (Embden-Meyerhof pathway), glucose => pyruvate (module M00001, complete in this genome)
Step 1: alpha-D-Glucose => alpha-D-Glucose 6-phosphate. ATP + alpha-D-Glucose <=> ADP + alpha-D-Glucose 6-phosphate (R01786, EC 2.7.1.2). Catalysed by glucokinase: E5Z56_04870.
Step 2: alpha-D-Glucose 6-phosphate <=> D-Fructose 6-phosphate (R13199, EC 5.3.1.9). Catalysed by glucose-6-phosphate isomerase: E5Z56_08195.
Step 3: D-Fructose 6-phosphate => D-Fructose 1,6-bisphosphate. ATP + D-Fructose 6-phosphate <=> ADP + D-Fructose 1,6-bisphosphate (R00756, EC 2.7.1.11). Catalysed by 6-phosphofructokinase 1: pfkA (E5Z56_11275); ATP-dependent phosphofructokinase / diphosphate-dependent phosphofructokinase: E5Z56_04515.
Step 4: D-Fructose 1,6-bisphosphate <=> Glycerone phosphate + D-Glyceraldehyde 3-phosphate (R01068, EC 4.1.2.13). Catalysed by fructose-bisphosphate aldolase, class II: fba (E5Z56_04930).
Step 5: Glycerone phosphate <=> D-Glyceraldehyde 3-phosphate. D-Glyceraldehyde 3-phosphate <=> Glycerone phosphate (R01015, EC 5.3.1.1). Catalysed by triosephosphate isomerase (TIM): E5Z56_03585.
Step 6: D-Glyceraldehyde 3-phosphate <=> 3-Phospho-D-glyceroyl phosphate. D-Glyceraldehyde 3-phosphate + Orthophosphate + NAD+ <=> 3-Phospho-D-glyceroyl phosphate + NADH + H+ (R01061, EC 1.2.1.12). Catalysed by glyceraldehyde 3-phosphate dehydrogenase (phosphorylating): gap (E5Z56_01450).
Step 7: 3-Phospho-D-glyceroyl phosphate <=> 3-Phospho-D-glycerate. ATP + 3-Phospho-D-glycerate <=> ADP + 3-Phospho-D-glyceroyl phosphate (R01512, EC 2.7.2.3). Catalysed by phosphoglycerate kinase: E5Z56_03580.
Step 8: 3-Phospho-D-glycerate <=> 2-Phospho-D-glycerate. 2-Phospho-D-glycerate <=> 3-Phospho-D-glycerate (R01518, EC 5.4.2.12). Catalysed by 2,3-bisphosphoglycerate-independent phosphoglycerate mutase: E5Z56_03590; 2,3-bisphosphoglycerate-independent phosphoglycerate mutase: E5Z56_00205.
Step 9: 2-Phospho-D-glycerate <=> Phosphoenolpyruvate. 2-Phospho-D-glycerate <=> Phosphoenolpyruvate + H2O (R00658, EC 4.2.1.11). Catalysed by enolase 1/2/3: E5Z56_00275, eno (E5Z56_06340).
Step 10: Phosphoenolpyruvate => Pyruvate. ATP + Pyruvate <=> ADP + Phosphoenolpyruvate (R00200, EC 2.7.1.40). Catalysed by pyruvate kinase: pyk (E5Z56_04115).

Gluconeogenesis, oxaloacetate => fructose-6P (module M00003, complete in this genome)
Step 1: Oxaloacetate => Phosphoenolpyruvate. ATP + Oxaloacetate <=> ADP + Phosphoenolpyruvate + CO2 (R00341, EC 4.1.1.49). Catalysed by phosphoenolpyruvate carboxykinase (ATP): pckA (E5Z56_09960).
Step 2: Phosphoenolpyruvate <=> 2-Phospho-D-glycerate. Reaction R00658 (E5Z56_00275, eno), as in step 9 of module M00001.
Step 3: 2-Phospho-D-glycerate <=> 3-Phospho-D-glycerate. Reaction R01518 (E5Z56_03590, E5Z56_00205), as in step 8 of module M00001.
Step 4: 3-Phospho-D-glycerate <=> 3-Phospho-D-glyceroyl phosphate. Reaction R01512 (E5Z56_03580), as in step 7 of module M00001.
Step 5: 3-Phospho-D-glyceroyl phosphate <=> D-Glyceraldehyde 3-phosphate. Reaction R01061 (gap), as in step 6 of module M00001.
Step 6: D-Glyceraldehyde 3-phosphate <=> Glycerone phosphate. Reaction R01015 (E5Z56_03585), as in step 5 of module M00001.
Step 7: Glycerone phosphate + D-Glyceraldehyde 3-phosphate <=> D-Fructose 1,6-bisphosphate. Reaction R01068 (fba), as in step 4 of module M00001.
Step 8: D-Fructose 1,6-bisphosphate => D-Fructose 6-phosphate. D-Fructose 1,6-bisphosphate + H2O <=> D-Fructose 6-phosphate + Orthophosphate (R00762, EC 3.1.3.11). Catalysed by fructose-1,6-bisphosphatase III: E5Z56_08070.

Further reactions
- Pyruvate <=> Acetyl-CoA. 2 Reduced ferredoxin + Acetyl-CoA + CO2 + 2 H+ <=> 2 Oxidized ferredoxin + Pyruvate + CoA (R01196, EC 1.2.7.1). Catalysed by pyruvate-ferredoxin/flavodoxin oxidoreductase: nifJ (E5Z56_04535).
- alpha-D-Glucose <=> beta-D-Glucose (R01602, EC 5.1.3.3). Catalysed by aldose 1-epimerase: E5Z56_03240.
- beta-D-Glucose => beta-D-Glucose 6-phosphate. ATP + beta-D-Glucose <=> ADP + beta-D-Glucose 6-phosphate (R01600, EC 2.7.1.2). Catalysed by glucokinase: E5Z56_04870.
- alpha-D-Glucose 6-phosphate <=> beta-D-Glucose 6-phosphate (R02739, EC 5.3.1.9). Catalysed by glucose-6-phosphate isomerase: E5Z56_08195.
- alpha-D-Glucose 6-phosphate <=> beta-D-Fructose 6-phosphate (R02740, EC 5.3.1.9). Catalysed by glucose-6-phosphate isomerase: E5Z56_08195.
- D-Fructose 6-phosphate <=> D-Fructose 1,6-bisphosphate. Diphosphate + D-Fructose 6-phosphate <=> Orthophosphate + D-Fructose 1,6-bisphosphate (R00764, EC 2.7.1.90). Catalysed by ATP-dependent phosphofructokinase / diphosphate-dependent phosphofructokinase: E5Z56_04515.
- Pyruvate <=> Phosphoenolpyruvate. ATP + Pyruvate + Orthophosphate <=> AMP + Phosphoenolpyruvate + Diphosphate (R00206, EC 2.7.9.1). Catalysed by pyruvate, orthophosphate dikinase: E5Z56_00615.
- Acetate => Acetyl-CoA. ATP + Acetate + CoA <=> AMP + Diphosphate + Acetyl-CoA (R00235, EC 6.2.1.1). Catalysed by acetyl-CoA synthetase: E5Z56_01895.
- (S)-Lactate <=> Pyruvate. (S)-Lactate + NAD+ <=> Pyruvate + NADH + H+ (R00703, EC 1.1.1.27). Catalysed by L-lactate dehydrogenase: E5Z56_05985.
- Ethanol <=> Acetaldehyde. Ethanol + NAD+ <=> Acetaldehyde + NADH + H+ (R00754, EC 1.1.1.1). Catalysed by acetaldehyde dehydrogenase / alcohol dehydrogenase: adhE (E5Z56_01010), adhE (E5Z56_02435).
- D-Glucose 1-phosphate <=> alpha-D-Glucose 6-phosphate (R00959, EC 5.4.2.2). Catalysed by phosphoglucomutase: E5Z56_00050.

Compounds on the reference map, across all species
Pyruvate; Acetyl-CoA; D-Glucose; Acetate; Oxaloacetate; Thiamin diphosphate; Phosphoenolpyruvate; Acetaldehyde; D-Fructose 6-phosphate; D-Glucose 1-phosphate; Glycerone phosphate; D-Glyceraldehyde 3-phosphate; (S)-Lactate; 3-Phospho-D-glycerate; beta-D-Glucose; 3-Phospho-D-glyceroyl phosphate; alpha-D-Glucose; D-Fructose 1,6-bisphosphate; Ethanol; 2-Phospho-D-glycerate; alpha-D-Glucose 6-phosphate; 2,3-Bisphospho-D-glycerate; beta-D-Glucose 6-phosphate; Salicin; 2-(alpha-Hydroxyethyl)thiamine diphosphate; Arbutin; Arbutin 6-phosphate; Salicin 6-phosphate; Enzyme N6-(lipoyl)lysine; Enzyme N6-(dihydrolipoyl)lysine; [Dihydrolipoyllysine-residue acetyltransferase] S-acetyldihydrolipoyllysine

Modules complete in this genome
- Glycolysis, core module involving three-carbon compounds (M00002)
- Gluconeogenesis, oxaloacetate => fructose-6P (M00003)
- Glycolysis (Embden-Meyerhof pathway), glucose => pyruvate (M00001)
- Pyruvate oxidation, pyruvate => acetyl-CoA (M00307)

Related pathways
- Citrate cycle (TCA cycle); Pentose phosphate pathway; Starch and sucrose metabolism; Pyruvate metabolism; Propanoate metabolism; Carbon fixation by Calvin cycle
